Pathway: D-Amino acid metabolism - Psychrobacter cibarius
KEGG pathway pcia00470
Organism: Psychrobacter cibarius (Prokaryotes > Bacteria > other Gammaproteobacteria > Psychrobacter)
Genes are placed on KEGG's reference pathway by orthology. The organism may not use every step.
Class: Metabolism > Metabolism of other amino acids

Reactions:
- L-Arginine <=> D-Arginine (R00567, EC 5.1.1.10). Catalysed by amino-acid racemase: Q6344_00155.
- L-Alanine <=> D-Alanine (R00401, EC 5.1.1.1). Catalysed by alanine racemase: alr (Q6344_07615).
- D-Alanine => D-Alanyl-D-alanine. ATP + 2 D-Alanine <=> ADP + Orthophosphate + D-Alanyl-D-alanine (R01150, EC 6.3.2.4). Catalysed by D-alanine-D-alanine ligase: Q6344_11990.
- L-Glutamine <=> D-Glutamine (R00579, EC 5.1.1.10). Catalysed by amino-acid racemase: Q6344_00155.
- D-Glutamate => UDP-N-acetylmuramoyl-L-alanyl-D-glutamate. ATP + UDP-N-acetylmuramoyl-L-alanine + D-Glutamate <=> ADP + Orthophosphate + UDP-N-acetylmuramoyl-L-alanyl-D-glutamate (R02783, EC 6.3.2.9). Catalysed by UDP-N-acetylmuramoylalanine--D-glutamate ligase: murD (Q6344_13705).
- L-Glutamate <=> D-Glutamate (R00260, EC 5.1.1.3). Catalysed by glutamate racemase: murI (Q6344_13175).
- L-Serine <=> D-Serine (R00589, EC 5.1.1.10). Catalysed by amino-acid racemase: Q6344_00155.
- L-Ornithine <=> D-Ornithine (R00672, EC 5.1.1.10). Catalysed by amino-acid racemase: Q6344_00155.
- D-Phenylalanine => Phenylpyruvate. D-Phenylalanine + H2O + Quinone <=> Phenylpyruvate + Ammonia + Hydroquinone (R01374, EC 1.4.5.1). Catalysed by D-amino-acid dehydrogenase: Q6344_01005.
- L-Cysteine <=> D-Cysteine (R00903, EC 5.1.1.10). Catalysed by amino-acid racemase: Q6344_00155.
- LL-2,6-Diaminoheptanedioate <=> meso-2,6-Diaminoheptanedioate (R02735, EC 5.1.1.7). Catalysed by diaminopimelate epimerase: dapF (Q6344_01360).
- meso-2,6-Diaminoheptanedioate => L-Lysine. meso-2,6-Diaminoheptanedioate <=> L-Lysine + CO2 (R00451, EC 4.1.1.20). Catalysed by diaminopimelate decarboxylase: lysA (Q6344_01355).
- L-Lysine <=> D-Lysine (R00460, EC 5.1.1.10). Catalysed by amino-acid racemase: Q6344_00155.
